ecModel_batch_improved (Yeast-Species-GEMs, ec_Komagataella_pastoris_GEM): Lysine degradation
Organism: Komagataella phaffii GS115
17 reactions and 10 genes.

1. aldehyde dehydrogenase (acetylaldehyde, NAD), EC 1.2.1.5
   acetaldehyde + H2O + NAD => acetate + 2 H+ + NADH  (mitochondrion)
   Genes: PAS_chr3_0987 or PAS_chr4_0043 or PAS_chr2-1_0853

2. aldehyde dehydrogenase (acetylaldehyde, NADP), EC 1.2.1.5
   acetaldehyde + H2O + NADP(+) => acetate + 2 H+ + NADPH  (mitochondrion)
   Genes: PAS_chr3_0987 or PAS_chr4_0043 or PAS_chr2-1_0853

3. aldehyde dehydrogenase (indole-3-acetaldehyde, NAD), EC 1.2.1.5
   H2O + indol-3-ylacetaldehyde + NAD => 2 H+ + indole-3-acetate + NADH  (mitochondrion)
   Genes: PAS_chr3_0987 or PAS_chr4_0043 or PAS_chr2-1_0853

4. aldehyde dehydrogenase (indole-3-acetaldehyde, NADP), EC 1.2.1.5
   H2O + indol-3-ylacetaldehyde + NADP(+) => 2 H+ + indole-3-acetate + NADPH  (mitochondrion)
   Genes: PAS_chr3_0987 or PAS_chr4_0043 or PAS_chr2-1_0853

5. Aminobutyraldehyde dehydrogenase, EC 1.2.1.5
   4-aminobutanal + H2O + NAD => gamma-aminobutyrate + 2 H+ + NADH  (mitochondrion)
   Genes: PAS_chr3_0987 or PAS_chr4_0043 or PAS_chr2-1_0853

6. saccharopine dehydrogenase (NADP, L-glutamate forming), EC 1.5.1.10
   H+ + L-allysine + L-glutamate + NADPH => H2O + L-saccharopine + NADP(+)  (cytoplasm)
   Genes: PAS_chr3_0528

7. saccharopine dehydrogenase (NAD, L-lysine forming) (No1)
   H2O + L-saccharopine + NAD + 1.4775e-05 prot_C4QX51 => 2-oxoglutarate + H+ + L-lysine + NADH  (cytoplasm)
   Genes: PAS_chr1-1_0447

8. aldehyde dehydrogenase (acetaldehyde, NADP), EC 1.2.1.4
   acetaldehyde + H2O + NADP(+) => acetate + 2 H+ + NADPH  (cytoplasm)
   Genes: PAS_chr3_0987 or PAS_chr4_0043 or PAS_chr2-1_0853

9. aldehyde dehydrogenase (indole-3-acetaldehyde, NADP), EC 1.2.1.4
   H2O + indol-3-ylacetaldehyde + NADP(+) => 2 H+ + indole-3-acetate + NADPH  (cytoplasm)
   Genes: PAS_chr3_0987 or PAS_chr4_0043 or PAS_chr2-1_0853

10. succinate-semialdehyde dehydrogenase (NADP) (No1)
   H2O + NADP(+) + succinic semialdehyde + 1.2291e-05 prot_C4QV06 => 2 H+ + NADPH + succinate  (cytoplasm)
   Genes: PAS_chr1-3_0024

11. acetyl-CoA C-acetyltransferase, EC 2.3.1.9
   2 acetyl-CoA => acetoacetyl-CoA + CoA  (cytoplasm)
   Genes: PAS_chr1-4_0304

12. acetyl-CoA C-acetyltransferase (reversible), EC 2.3.1.9
   acetoacetyl-CoA + CoA => 2 acetyl-CoA  (cytoplasm)
   Genes: PAS_chr1-4_0304

13. acetyl-CoA C-acetyltransferase, EC 2.3.1.9
   2 acetyl-CoA => acetoacetyl-CoA + CoA  (mitochondrion)
   Genes: PAS_chr1-4_0304

14. acetyl-CoA C-acetyltransferase (reversible), EC 2.3.1.9
   acetoacetyl-CoA + CoA => 2 acetyl-CoA  (mitochondrion)
   Genes: PAS_chr1-4_0304

15. glycine-cleavage complex (lipoamide) (No1)
   dihydrolipoamide [mitochondrion] + NAD [mitochondrion] + 3.0899e-07 prot_C4R312 [cytoplasm] + 3.0899e-07 prot_C4QV80 [cytoplasm] + 3.0899e-07 prot_C4QZL6 [cytoplasm] => H+ [mitochondrion] + lipoamide [mitochondrion] + NADH [mitochondrion]
   Genes: PAS_chr1-3_0094 and PAS_chr2-2_0048 and PAS_chr2-1_0089

16. oxoglutarate dehydrogenase (lipoamide) (No1)
   2-oxoglutarate [mitochondrion] + H+ [mitochondrion] + lipoamide [mitochondrion] + 4.2801e-07 prot_C4R312 [cytoplasm] + 4.2801e-07 prot_C4QV80 [cytoplasm] + 4.2801e-07 prot_C4QZL6 [cytoplasm] => CO2 [mitochondrion] + S(8)-succinyldihydrolipoamide [mitochondrion]
   Genes: PAS_chr1-3_0094 and PAS_chr2-2_0048 and PAS_chr2-1_0089

17. oxoglutarate dehydrogenase (dihydrolipoamide S-succinyltransferase) (No1)
   CoA [mitochondrion] + S(8)-succinyldihydrolipoamide [mitochondrion] + 3.0899e-07 prot_C4R312 [cytoplasm] + 3.0899e-07 prot_C4QV80 [cytoplasm] + 3.0899e-07 prot_C4QZL6 [cytoplasm] => dihydrolipoamide [mitochondrion] + succinyl-CoA [mitochondrion]
   Genes: PAS_chr1-3_0094 and PAS_chr2-2_0048 and PAS_chr2-1_0089